Organism: Mustela putorius furo. Proteins placed by automatic annotation (unreviewed entries).

Other members. Genes: G9KCF9, G9KW56

Pathway: protein neddylation (protein modification) in Mustela putorius furo.
